Pathway: Biosynthesis of various plant secondary metabolites - Pseudomonas lundensis
KEGG pathway plq00999
Organism: Pseudomonas lundensis (Prokaryotes > Bacteria > other Gammaproteobacteria > Pseudomonas)
Genes are placed on KEGG's reference pathway by orthology. The organism may not use every step.
Class: Metabolism > Biosynthesis of other secondary metabolites

[Reactions]
* L-Methionine => S-Adenosyl-L-methionine. Orthophosphate + Diphosphate + S-Adenosyl-L-methionine <=> ATP + L-Methionine + H2O (R00177, EC 2.5.1.6). Catalysed by S-adenosylmethionine synthetase: AA042_08375.
* cis-beta-D-Glucosyl-2-hydroxycinnamate => cis-2-Hydroxycinnamate. cis-beta-D-Glucosyl-2-hydroxycinnamate + H2O <=> cis-2-Hydroxycinnamate + D-Glucose (R04998, EC 3.2.1.21). Catalysed by beta-glucosidase: AA042_16805.
* 3-Dehydroshikimate => 3,5-Dehydroshikimate. 3-Dehydroshikimate + NADP+ <=> 3,5-Dehydroshikimate + NADPH + H+ (R12885, EC 1.1.1.25). Catalysed by shikimate dehydrogenase: AA042_10280.
